Gravity sensing and statolith sedimentation

Organism: Oryza brachyantha
Source: Plant Reactome R-OBR-9924494; GO: gravitropism (GO:0009630)

Inferred computationally, by protein orthology, from the curated rice pathway; names of forms and residue numbers follow that pathway's proteins.

Part of: Root gravitropism; Shoot gravitropism: development, growth, and architecture of shoot in response to gravity

Steps (the source gives no order; links and order are inferred where one step's product is used by another):

Reaction 1: PIN2 [endosome] PIN2 [plasma membrane]
Reaction: PIN2 (LOC102720884) [endosome] -> LOC102720884 [plasma membrane]
Activated by: VLN2 (LOC102715743) [cytosol]
Leads to: step 2

Reaction 2: Auxin efflux transport (plasma membrane)
Reaction: IAA(-) [cytosol] -> IAA(-) [periplasmic space]
Catalysed by: LOC102720884 [plasma membrane]
Where:
  IAA(-) = indole-3-acetate
Follows, from another pathway: Polar auxin transport

Reaction 3: Interaction between OsPIL15 and pfr
Reaction: OB03G24740 [nucleoplasm] + PIL15 (OB01G21830) [nucleoplasm] -> PIL15-PfrB
Where:
  PIL15-PfrB = complex of OB03G24740, PIL15 (OB01G21830)

Genes (4): LOC102715743, LOC102720884, OB01G21830, OB03G24740